Organism: Cucumis sativus L.
Source: MapMan bin assignment (PLAZA 5.0)

Genes assigned to this bin (1):
- CsaV3_7G005980

MapMan bin: Amino acid metabolism > biosynthesis > aspartate family > aspartate-derived amino acids > isoleucine > ketol-acid reductoisomerase
Identifier: 4.1.2.2.8.4
Parent bin: Amino acid metabolism > biosynthesis > aspartate family > aspartate-derived amino acids > isoleucine
